Organism: Chondrus crispus
Source: MapMan bin assignment (Mercator4 X4, Ensembl Plants 39)

Genes assigned to this bin (1):
- ilvB (acetolactatate synthetase large subunit)

MapMan bin: Amino acid metabolism > biosynthesis > pyruvate family > pyruvate-derived amino acids > acetolactate synthase complex > catalytic subunit
Identifier: 4.1.3.2.1.1
Parent bin: Amino acid metabolism > biosynthesis > pyruvate family > pyruvate-derived amino acids > acetolactate synthase complex
